CTP biosynthesis via de novo pathway in Nitrospira lenta

Class: Pyrimidine metabolism. Proteins placed by automatic annotation (unreviewed entries).

Sub-pathway: UDP from UMP (UMPK route)
Step 1 of 1: UMP kinase (EC 2.7.4.22). Genes: pyrH (NITLEN_70136, A0A330LBT0)
  UMP + ATP = UDP + ADP [RHEA:24400]

Sub-pathway: CTP from UDP
Step 2 of 2: CTP synthase (glutamine hydrolyzing) (EC 6.3.4.2). Genes: pyrG (NITLEN_50128, A0A330L7Y4)
  UTP + L-glutamine + ATP + H2O = CTP + L-glutamate + ADP + phosphate + 2 H(+) [RHEA:26426]
  L-glutamine + H2O = L-glutamate + NH4(+) [RHEA:15889]
  UTP + NH4(+) + ATP = CTP + ADP + phosphate + 2 H(+) [RHEA:16597]
